Riboflavin biosynthesis in Chlamydia abortus S26/3

Class: Cofactor biosynthesis. Proteins placed by automatic annotation (unreviewed entries).

Sub-pathway: 2-hydroxy-3-oxobutyl phosphate from D-ribulose 5-phosphate
Step 1 of 1: 3,4-dihydroxy-2-butanone-4-phosphate synthase (EC 4.1.99.12); GTP cyclohydrolase II (EC 3.5.4.25). Genes: ribA (CAB863, Q5L4Z2)
  D-ribulose 5-phosphate = (2S)-2-hydroxy-3-oxobutyl phosphate + formate + H(+) [RHEA:18457]
  GTP + 4 H2O = 2,5-diamino-6-hydroxy-4-(5-phosphoribosylamino)-pyrimidine + formate + 2 phosphate + 3 H(+) [RHEA:23704]

Sub-pathway: 5-amino-6-(D-ribitylamino)uracil from GTP
Step 2 of 4: diaminohydroxyphosphoribosylaminopyrimidine deaminase (EC 3.5.4.26); 5-amino-6-(5-phosphoribosylamino)uracil reductase (EC 1.1.1.193). Genes: ribD (CAB864, Q5L4Z1)
  2,5-diamino-6-hydroxy-4-(5-phosphoribosylamino)-pyrimidine + H2O + H(+) = 5-amino-6-(5-phospho-D-ribosylamino)uracil + NH4(+) [RHEA:21868]
  5-amino-6-(5-phospho-D-ribitylamino)uracil + NADP(+) = 5-amino-6-(5-phospho-D-ribosylamino)uracil + NADPH + H(+) [RHEA:17845]
